Pathway: RNA degradation - Actinomyces capricornis
KEGG pathway acap03018
Organism: Actinomyces capricornis (Prokaryotes > Bacteria > Actinomycetota > Actinomyces)
Projected from a reference pathway through KEGG orthologs, so not all of it need apply to this organism.
Class: Genetic Information Processing > Folding, sorting and degradation

The correct processing, quality control and turnover of cellular RNA molecules are critical to many aspects in the expression of genetic information. In eukaryotes, two major pathways of mRNA decay exist and both pathways are initiated by poly(A) shortening of the mRNA. In the 5' to 3' pathway, this is followed by decapping which then permits the 5' to 3' exonucleolytic degradation of transcripts. In the 3' to 5' pathway, the exosome, a large multisubunit complex, plays a key role. The exosome exists in archaeal cells, too. In bacteria, endoribonuclease E, a key enzyme involved in RNA decay and processing, organizes a protein complex called degradosome. RNase E or R interacts with the phosphate-dependent exoribonuclease polynucleotide phosphorylase, DEAD-box helicases, and additional factors in the RNA-degrading complex.

## Genes
- MANAM107_20730: hypothetical protein [K08300; EC 3.1.26.12]
- eno (MANAM107_07550): enolase [K01689; EC 4.2.1.11]
- pnp (MANAM107_01370): polyribonucleotide nucleotidyltransferase [K00962; EC 2.7.7.8]
- MANAM107_23560: hypothetical protein [K05592; EC 5.6.2.7]
- recQ (MANAM107_00830): ATP-dependent DNA helicase RecQ [K03654; EC 5.6.2.4]
- rho (MANAM107_03980): transcription termination factor Rho [K03628]
- rnj (MANAM107_20030): ribonuclease J [K12574; EC 3.1.-.-]
- MANAM107_03610: 6-phosphofructokinase [K00850; EC 2.7.1.11]
- dnaK (MANAM107_08890): chaperone protein DnaK [K04043]
- groEL2 (MANAM107_08430): 60 kDa chaperonin 2 [K04077; EC 5.6.1.7]
- ppk (MANAM107_15100): polyphosphate kinase [K00937; EC 2.7.4.1]
- ppk2 (MANAM107_21990): polyphosphate kinase [K22468; EC 2.7.4.34]
- MANAM107_11480: CCA tRNA nucleotidyltransferase [K00970; EC 2.7.7.19]
